AGORA2 Lachnospiraceae nov ERR1204066: Tryptophan metabolism
Organism: Lachnospiraceae nov ERR1204066
4 reactions and 3 genes.
Reactions are grouped by the subsystem they have in other AGORA2 strains.

- 2 Acetyl-CoA <=> Acetoacetyl-CoA + CoA in the cytoplasm. Acetyl Coenzyme A C-Acetyltransferase (EC 2.3.1.9), encoded by ERR1204066.contigs.RAST.CDS.2569 or ERR1204066.contigs.RAST.CDS.2569. Rhea 21039; KEGG R00238; MetaNetX MNXR95194.
- C-(3-Indolyl)-glycerol 3-phosphate + L-serine => Glyceraldehyde 3-phosphate + H2O + L-tryptophan in the cytoplasm. tryptophan synthase (indoleglycerol phosphate) (EC 4.2.1.20), encoded by ERR1204066.contigs.RAST.CDS.1873 and ERR1204066.contigs.RAST.CDS.1874. MetaNetX MNXR7565.
- C-(3-Indolyl)-glycerol 3-phosphate <=> Glyceraldehyde 3-phosphate + Indole in the cytoplasm. (1S,2R)-1-C-(indol-3-yl)glycerol 3-phosphate (EC 4.2.1.20), encoded by ERR1204066.contigs.RAST.CDS.1873 and ERR1204066.contigs.RAST.CDS.1874. MetaNetX MNXR9546.
- Indole + L-serine => H2O + L-tryptophan in the cytoplasm. tryptophan synthase (indole) (EC 4.2.1.122, 4.2.1.20), encoded by ERR1204066.contigs.RAST.CDS.1873 and ERR1204066.contigs.RAST.CDS.1874.